Organism: Noviherbaspirillum sedimenti. Proteins placed by automatic annotation (unreviewed entries).

Sub-pathway: UDP-alpha-D-glucuronate from UDP-alpha-D-glucose
Step 1 of 1: UDP-glucose 6-dehydrogenase (EC 1.1.1.22). Genes: D3878_10125 (A0A3A3GLN0)
  UDP-alpha-D-glucose + 2 NAD(+) + H2O = UDP-alpha-D-glucuronate + 2 NADH + 3 H(+) [RHEA:23596]

Pathway: UDP-alpha-D-glucuronate biosynthesis (nucleotide-sugar biosynthesis) in Noviherbaspirillum sedimenti.
